# Chromatin organisation > post-translational histone modification > histone deacetylation > HD1 histone deacetylase family > class-I histone deacetylase activities > SNL-HDA19 histone deacetylase complex > deacetylase component HDA19

Organism: Daucus carota
Source: MapMan bin assignment (PLAZA 5.0)

Genes assigned to this bin (5):
- DCAR_013349
- DCAR_013351
- DCAR_018526
- DCAR_026166
- DCAR_026167

Identifier: 12.3.2.1.1.2.1
Parent bin: Chromatin organisation > post-translational histone modification > histone deacetylation > HD1 histone deacetylase family > class-I histone deacetylase activities > SNL-HDA19 histone deacetylase complex
